# Herpes simplex virus 1 infection - Odobenus rosmarus divergens (Pacific walrus)
KEGG pathway oro05168
Organism: Odobenus rosmarus divergens (Pacific walrus) (Eukaryotes > Animals > Mammals > Carnivora)
Genes are placed on KEGG's reference pathway by orthology. The organism may not use every step.
Class: Human Diseases > Infectious disease: viral

Herpes simplex virus 1(HSV-1) is a common human pathogen, which initially infects orofacial mucosal surfaces. The virus replicates in epithelial cells at these sites, causing clinically overt disease characterized by vesicular lesions. HSV-1 then penetrates to the nervous system and establishes latency in sensory neurons. Throughout the lifetime of the host, HSV-1 may reactivate from its latent state and reinitiate a lytic infection cycle. HSV-1 has developed various mechanisms to escape its host innate immune responses and increased its capacity to replicate and to persist. ICP34.5, ICP0, ICP27, Us11 and Vhs (UL41) are the proteins involved in viral interference.

Interactions and regulation (reference wiring, genes placed by orthology):
  LTA activates TNFRSF14.
  TNFRSF14 activates TRAF2/TRAF5.
  TRAF2/TRAF5 acts indirectly on CHUK/IKBKB/IKBKG (phosphorylation).
  CHUK/IKBKB/IKBKG phosphorylates NFKBIA.
  TNFSF14 activates TNFRSF14.
  PILRA/PILRB binds PTPN11/101374328 [PTPN11].
  The complex of ITGA5 + ITGB3 activates SRC.
  SRC activates SYK.
  SYK activates CARD9.
  CARD9 activates IRF3.
  IRF3 induces expression of IFNB1.
  TLR2/101367407 [TLR2] activates MYD88.
  MYD88 activates the complex of IRAK4 + IRAK1 + TRAF6.
  The complex of IRAK4 + IRAK1 + TRAF6 activates CHUK and the complex of TAB1/TAB2 + MAP3K7.
  The complex of TAB1/TAB2 + MAP3K7 activates CHUK/IKBKB/IKBKG.
  CHUK activates IRF7.
  IRF7 induces expression of IFNA5 group (IFNA5, 101377641 [IFNA], 101374322 [IFNA], 101374610 [IFNA], 101379735 [IFNA]) and IFNB1.
  NFKB1/RELA induces expression of BIRC3/BIRC2, NFKB1, RELA and CCL2.
  C3 binds C5 and CFP.
  101370160 [TLR9] activates MYD88.
  TLR3 activates TICAM1.
  TICAM1 activates the complex of IRAK4 + IRAK1 + TRAF6.
  NFKB1/RELA induces expression of IL1B, CCL5, IL6, TNF and IL12A/IL12B.
  RIGI activates MAVS.
  MAVS activates the complex of IRAK4 + IRAK1 + TRAF6 and TRAF3.
  TRAF3 activates the complex of IKBKE + TBK1.
  The complex of IKBKE + TBK1 activates IRF3/IRF7 by phosphorylation.
  IRF3/IRF7 induces expression of IFNA5 group and IFNB1.
  IFIH1 activates MAVS.
  CGAS activates Cyclic GMP-AMP.
  Cyclic GMP-AMP activates STING1.
  STING1 binds TBK1.
  TBK1 activates IRF3/IRF7.
  EIF2AK1 group (EIF2AK1, EIF2AK2, EIF2AK3, EIF2AK4) phosphorylates EIF2S1.
  OAS2/OAS1/OAS3 activates 2-5A.
  2-5A activates RNASEL.
  PPP1CA/PPP1CB/PPP1CC inhibits EIF2S1 by dephosphorylation.
  IFNB1 group (IFNA5, IFNB1, 101377641 [IFNA], 101374322 [IFNA], 101374610 [IFNA], 101379735 [IFNA]) activates IFNAR1/IFNAR2.
  IFNAR1/IFNAR2 binds JAK1/TYK2.
  JAK1/TYK2 activates STAT1/STAT2 by phosphorylation.
  STAT1/STAT2 induces expression of BST2, EIF2AK1 group and OAS2/OAS1/OAS3.
  IFNG activates IFNGR1.
  IFNGR1 binds JAK1/JAK2.
  JAK1/JAK2 activates STAT1 by phosphorylation.
  STAT1 induces expression of BST2, EIF2AK1 group and OAS2/OAS1/OAS3.
  SOCS3 inhibits JAK1/TYK2.
  IRF9 binds STAT1/STAT2.
  The complex of TAP1/TAP2 + TAPBP binds the complex of PDIA3 + CALR.
  The complex of PDIA3 + CALR binds 101382309 [MHC1]/101372021 [MHC1]/101384872 [MHC1].
  101382309 [MHC1]/101372021 [MHC1]/101384872 [MHC1] binds B2M.
  CD74 binds 101372409 [MHC2] group (101372409 [MHC2], 101368848 [MHC2], 101367969 [MHC2], 101370206 [MHC2], 101370503 [MHC2], 101370728 [MHC2], 101371503 [MHC2], 101371809 [MHC2], 101372107 [MHC2], 101379071 [MHC2], 101379947 [MHC2], 101380246 [MHC2], 101380534 [MHC2]).
  SRPK1 activates SRSF1 group (SRSF1, SRSF2, SRSF3, SRSF5, SRSF6, SRSF4, SRSF7, SRSF9) by phosphorylation.
  SRSF1 group has lost its interaction with NXF1 group (NXF1, NXF3, 101365073 [NXF], 101364769 [NXF]).
  PIK3CA group (PIK3CA, PIK3CB, PIK3CD, PIK3R3, PIK3R1, PIK3R2) activates Phosphatidylinositol-3,4,5-trisphosphate.
  Phosphatidylinositol-3,4,5-trisphosphate activates AKT1/AKT3/AKT2.
  AKT1/AKT3/AKT2 inhibits the complex of TSC1 + TSC2.
  The complex of TSC1 + TSC2 inhibits RHEB.
  RHEB activates MTOR.
  MTOR inhibits EIF4EBP1.
  FASLG activates FAS.
  FAS activates FADD.
  FADD activates CASP8.
  CASP8 activates CASP3 and BID.
  BID activates BAX and BAK1.
  BAX activates 101386882 [CYC]/101386944 [CYC].
  101386882 [CYC]/101386944 [CYC] activates CASP9.
  CASP9 activates CASP3.
  BAK1 activates 101386882 [CYC]/101386944 [CYC].
  TNF activates TNFRSF1A.
  TNFRSF1A indirectly activates TRADD.
  TRADD activates FADD.
  BAD inhibits BCL2 and BCL2L1.
  BCL2 inhibits BAK1.
  APAF1 activates CASP9.

Genes:
  LTA (101367910): lymphotoxin-alpha [K05468]
  TNFSF14 (101385561): tumor necrosis factor ligand superfamily member 14 [K05477]
  TNFRSF14 (101368733): tumor necrosis factor receptor superfamily member 14 [K05152]
  TRAF2 (101371938): TNF receptor-associated factor 2 [K03173; EC 2.3.2.27]
  TRAF5 (101373241): TNF receptor-associated factor 5 isoform X1 [K09849]
  IKBKB (101375346): inhibitor of nuclear factor kappa-B kinase subunit beta isoform X1 [K07209; EC 2.7.11.10]
  CHUK (101364103): inhibitor of nuclear factor kappa-B kinase subunit alpha [K04467; EC 2.7.11.10]
  IKBKG (101384959): NF-kappa-B essential modulator isoform X2 [K07210]
  NFKBIA (101384149): NF-kappa-B inhibitor alpha [K04734]
  NFKB1 (101371488): nuclear factor NF-kappa-B p105 subunit isoform X1 [K02580]
  RELA (101381225): transcription factor p65 [K04735]
  BIRC3 (101372845): baculoviral IAP repeat-containing protein 3 [K16060]
  BIRC2 (101373139): baculoviral IAP repeat-containing protein 2 [K16060]
  CCL2 (101377584): C-C motif chemokine 2 [K14624]
  NECTIN1 (101374642): nectin-1 [K06081]
  NECTIN2 (101362224): nectin-2 [K06531]
  PILRA (101378254): paired immunoglobulin-like type 2 receptor alpha [K15411]
  PILRB (101366356): paired immunoglobulin-like type 2 receptor beta [K15411]
  PTPN11 (101368461): tyrosine-protein phosphatase non-receptor type 11 [K07293; EC 3.1.3.48]
  101374328: tyrosine-protein phosphatase non-receptor type 11-like [K07293; EC 3.1.3.48]
  ITGA5 (101380023): integrin alpha-5 [K06484]
  ITGB3 (101369957): integrin beta-3 [K06493]
  SRC (101368668): proto-oncogene tyrosine-protein kinase Src [K05704; EC 2.7.10.2]
  SYK (101373095): tyrosine-protein kinase SYK isoform X1 [K05855; EC 2.7.10.2]
  CARD9 (101382186): caspase recruitment domain-containing protein 9 [K12794]
  IRF3 (101386524): interferon regulatory factor 3 [K05411]
  IFNB1 (101374900): interferon beta [K05415]
  TP53 (101362427): cellular tumor antigen p53 [K04451]
  C3 (101385252): complement C3 [K03990]
  C5 (101364833): complement C5 [K03994]
  CFP (101369795): properdin [K15412]
  TLR2 (101363280): toll-like receptor 2 [K10159]
  101367407: uncharacterized protein LOC101367407 [K10159]
  101370160: toll-like receptor 9 isoform X2 [K10161]
  MYD88 (101363951): myeloid differentiation primary response protein MyD88 isoform X1 [K04729]
  IRF7 (101374020): interferon regulatory factor 7 isoform X1 [K09447]
  TLR3 (101378402): toll-like receptor 3 [K05401]
  TICAM1 (101371542): TIR domain-containing adapter molecule 1 isoform X2 [K05842]
  IRAK4 (101380365): interleukin-1 receptor-associated kinase 4 isoform X1 [K04733; EC 2.7.11.1]
  IRAK1 (101382179): interleukin-1 receptor-associated kinase 1 isoform X1 [K04730; EC 2.7.11.1]
  TRAF6 (101362953): TNF receptor-associated factor 6 [K03175; EC 2.3.2.27]
  MAP3K7 (101376824): mitogen-activated protein kinase kinase kinase 7 isoform X1 [K04427; EC 2.7.11.25]
  TAB1 (101369401): TGF-beta-activated kinase 1 and MAP3K7-binding protein 1 [K04403]
  TAB2 (101369627): TGF-beta-activated kinase 1 and MAP3K7-binding protein 2 [K04404]
  IL1B (101383005): interleukin-1 beta [K04519]
  CCL5 (101381338): LOW QUALITY PROTEIN: C-C motif chemokine 5 [K12499]
  IL6 (101377851): interleukin-6 isoform X1 [K05405]
  TNF (101368209): tumor necrosis factor [K03156]
  IL12A (101367178): interleukin-12 subunit alpha [K05406]
  IL12B (101372789): interleukin-12 subunit beta isoform X1 [K05425]
  RIGI (101383901): probable ATP-dependent RNA helicase DDX58 [K12646; EC 5.6.2.6]
  IFIH1 (101381886): interferon-induced helicase C domain-containing protein 1 [K12647; EC 5.6.2.6]
  MAVS (101367736): mitochondrial antiviral-signaling protein [K12648]
  TRAF3 (101374855): TNF receptor-associated factor 3 isoform X1 [K03174]
  IKBKE (101366827): inhibitor of nuclear factor kappa-B kinase subunit epsilon [K07211; EC 2.7.11.10]
  TBK1 (101362394): serine/threonine-protein kinase TBK1 isoform X2 [K05410; EC 2.7.11.10]
  101377641: interferon alpha [K05414]
  IFNA5 (101378214): interferon alpha-5 [K05414]
  101374322: interferon alpha [K05414]
  101374610: interferon alpha [K05414]
  101379735: interferon alpha [K05414]
  CGAS (101374743): cyclic GMP-AMP synthase [K17834; EC 2.7.7.86]
  STING1 (101384140): stimulator of interferon genes protein [K12654]
  PPP1CA (101382867): serine/threonine-protein phosphatase PP1-alpha catalytic subunit isoform X1 [K06269; EC 3.1.3.16]
  PPP1CB (101372346): serine/threonine-protein phosphatase PP1-beta catalytic subunit isoform X1 [K06269; EC 3.1.3.16]
  PPP1CC (101386053): serine/threonine-protein phosphatase PP1-gamma catalytic subunit isoform X1 [K06269; EC 3.1.3.16]
  EIF2AK1 (101380155): eukaryotic translation initiation factor 2-alpha kinase 1 isoform X1 [K16194; EC 2.7.11.1]
  EIF2AK2 (101373670): interferon-induced, double-stranded RNA-activated protein kinase [K16195; EC 2.7.11.1]
  EIF2AK3 (101365565): eukaryotic translation initiation factor 2-alpha kinase 3 isoform X1 [K08860; EC 2.7.11.1]
  EIF2AK4 (101374587): eukaryotic translation initiation factor 2-alpha kinase 4 [K16196; EC 2.7.11.1]
  EIF2S1 (101363609): eukaryotic translation initiation factor 2 subunit 1 [K03237]
  EIF2B1 (101382103): translation initiation factor eIF-2B subunit alpha isoform X2 [K03239]
  EIF2B2 (101369416): translation initiation factor eIF-2B subunit beta [K03754]
  EIF2B3 (101383575): translation initiation factor eIF-2B subunit gamma isoform X1 [K03241]
  EIF2B4 (101380056): translation initiation factor eIF-2B subunit delta isoform X2 [K03680]
  EIF2B5 (101381091): translation initiation factor eIF-2B subunit epsilon isoform X1 [K03240]
  OAS2 (101369458): 2'-5'-oligoadenylate synthase 2 [K14216; EC 2.7.7.84]
  OAS1 (101373749): 2'-5'-oligoadenylate synthase 1 [K14216; EC 2.7.7.84]
  OAS3 (101374040): 2'-5'-oligoadenylate synthase 3 [K14216; EC 2.7.7.84]
  RNASEL (101366276): 2-5A-dependent ribonuclease [K01165]
  HCFC1 (101381881): host cell factor 1 [K14966]
  HCFC2 (101383636): host cell factor 2 [K27390]
  POU2F1 (101380999): POU domain, class 2, transcription factor 1 isoform X1 [K09364]
  POU2F2 (101375679): POU domain, class 2, transcription factor 2 isoform X2 [K09364]
  POU2F3 (101373870): POU domain, class 2, transcription factor 3 isoform X1 [K09364]
  IFNAR1 (101370046): interferon alpha/beta receptor 1 [K05130]
  IFNAR2 (101386107): interferon alpha/beta receptor 2 [K05131]
  SOCS3 (101364487): suppressor of cytokine signaling 3 [K04696]
  JAK1 (101365648): tyrosine-protein kinase JAK1 [K11217; EC 2.7.10.2]
  TYK2 (101377296): non-receptor tyrosine-protein kinase TYK2 isoform X1 [K11219; EC 2.7.10.2]
  STAT1 (101378785): signal transducer and activator of transcription 1-alpha/beta [K11220]
  STAT2 (101368050): signal transducer and activator of transcription 2 isoform X1 [K11221]
  IRF9 (101379624): interferon regulatory factor 9 isoform X1 [K04693]
  101380901: zinc finger protein 256-like [K09228]
  101362547: zinc finger protein 418-like [K09228]
  ZFP1 (101363173): zinc finger protein 1 homolog isoform X1 [K09228]
  ZNF662 (101374372): zinc finger protein 662 isoform X2 [K09228]
  101377621: LOW QUALITY PROTEIN: zinc finger protein 883-like [K09228]
  ZNF10 (105757047): zinc finger protein 10 isoform X1 [K09228]
  101366738: zinc finger protein 84 isoform X2 [K09228]
  101367615: zinc finger protein 605 isoform X1 [K09228]
  ZNF268 (101371762): zinc finger protein 268 [K09228]
  ZNF354B (101375449): LOW QUALITY PROTEIN: zinc finger protein 354B [K09228]
  ZNF354A (101376310): LOW QUALITY PROTEIN: zinc finger protein 354A [K09228]
  RBAK (105757107): RB-associated KRAB zinc finger protein [K09228]
  101367804: zinc finger protein 25-like [K09228]
  ZNF853 (101368104): zinc finger protein 853 [K09228]
  ZNF12 (105757109): zinc finger protein 12 isoform X1 [K09228]
  105757110: zinc finger protein 300-like [K09228]
  ZNF316 (105757111): zinc finger protein 316 [K09228]
  105757954: zinc finger protein 677-like [K09228]
  101383987: zinc finger protein 677-like [K09228]
  101381399: zinc finger protein 888-like [K09228]
  ZNF677 (101386024): zinc finger protein 677 [K09228]
  101386314: LOW QUALITY PROTEIN: zinc finger protein 160-like [K09228]
  105757956: LOW QUALITY PROTEIN: zinc finger protein 107-like [K09228]
  105757092: zinc finger protein 850-like [K09228]
  ZNF473 (101381972): zinc finger protein 473 [K09228]
  101382262: zinc finger protein 260 [K09228]
  ZNF23 (101378210): zinc finger protein 23 isoform X1 [K09228]
  ZKSCAN8 (101386949): zinc finger protein with KRAB and SCAN domains 8 isoform X1 [K09228]
  101386745: zinc finger protein 77 [K09228]
  101368010: zinc finger protein 57-like [K09228]
  101368588: zinc finger protein 77-like [K09228]
  101369187: LOW QUALITY PROTEIN: zinc finger protein 77-like [K09228]
  ZNF556 (101369488): LOW QUALITY PROTEIN: zinc finger protein 556 [K09228]
  105757093: LOW QUALITY PROTEIN: zinc finger protein 419-like [K09228]
  101381976: zinc finger protein OZF-like [K09228]
  105758014: zinc finger protein 154-like [K09228]
  101382566: zinc finger protein 154-like [K09228]
  101383418: zinc finger protein OZF-like [K09228]
  ZNF416 (101384273): LOW QUALITY PROTEIN: zinc finger protein 416 [K09228]
  101384833: zinc finger protein 211-like [K09228]
  101385130: zinc finger protein OZF-like [K09228]
  101386028: zinc finger protein 501-like [K09228]
  101386621: LOW QUALITY PROTEIN: zinc finger protein 547 [K09228]
  101386912: zinc finger protein 850-like isoform X1 [K09228]
  ZNF548 (101386318): zinc finger protein 548 [K09228]
  101362870: zinc finger protein 883-like [K09228]
  105758016: zinc finger protein 772-like [K09228]
  ZNF550 (105758017): zinc finger protein 550 [K09228]
  105758020: zinc finger protein OZF-like isoform X1 [K09228]
  101382267: zinc finger protein 551-like [K09228]
  ZNF658 (101362288): zinc finger protein 658 [K09228]
  ZNF554 (101362106): zinc finger protein 554 [K09228]
  ZNF777 (101371720): zinc finger protein 777 [K09228]
  ZNF398 (101372209): zinc finger protein 398 [K09228]
  ZNF425 (101372509): zinc finger protein 425 [K09228]
  ZNF212 (101372802): zinc finger protein 212 [K09228]
  ZNF746 (101373378): zinc finger protein 746 isoform X2 [K09228]
  ZNF768 (101371269): zinc finger protein 768 [K09228]
  ZNF785 (101371556): zinc finger protein 785 [K09228]
  101371864: zinc finger protein 689 isoform X2 [K09228]
  ZNF205 (101384796): zinc finger protein 205 isoform X1 [K09228]
  ZNF200 (101385693): zinc finger protein 200 [K09228]
  ZNF454 (101381512): zinc finger protein 454 [K09228]
  105758150: zinc finger protein 33B-like [K09228]
  101366057: zinc finger protein 33B isoform X1 [K09228]
  ZNF248 (105758151): zinc finger protein 248 isoform X1 [K09228]
  ZNF25 (101365149): zinc finger protein 25 [K09228]
  ZNF484 (101381703): zinc finger protein 484 isoform X2 [K09228]
  101371171: zinc finger protein 790 [K09228]
  ZNF74 (101383475): zinc finger protein 74 [K09228]
  ZNF517 (101380306): zinc finger protein 517 [K09228]
  ZNF7 (101373349): zinc finger protein 7 [K09228]
  ZNF26 (101372057): zinc finger protein 26 [K09228]
  101372355: LOW QUALITY PROTEIN: zinc finger protein 84-like [K09228]
  ZNF621 (101367596): zinc finger protein 621 [K09228]
  ZNF619 (101369964): zinc finger protein 619 [K09228]
  ZNF275 (101383985): zinc finger protein 275 [K09228]
  101371169: zinc finger protein 624 [K09228]
  101379457: zinc finger protein 211 [K09228]
  ZNF30 (101379020): LOW QUALITY PROTEIN: zinc finger protein 30 [K09228]
  ZNF214 (101376681): zinc finger protein 214 isoform X1 [K09228]
  ZNF641 (101368401): zinc finger protein 641 isoform X1 [K09228]
  ZNF311 (101376953): zinc finger protein 311 [K09228]
  ZNF189 (101366551): zinc finger protein 189 isoform X1 [K09228]
  ZNF300 (101380602): LOW QUALITY PROTEIN: zinc finger protein 300 [K09228]
  101371514: zinc finger protein 33B-like [K09228]
  105757094: zinc finger protein 596-like [K09228]
  ZNF596 (101382018): zinc finger protein 596 isoform X1 [K09228]
  ZNF684 (101383841): zinc finger protein 684 [K09228]
  ZNF286A (101370888): zinc finger protein 286A isoform X2 [K09228]
  101363796: zinc finger protein 260-like [K09228]
  101369788: zinc finger protein 555 [K09228]
  ZNF2 (101376036): zinc finger protein 2 isoform X3 [K09228]
  ZNF699 (101369506): zinc finger protein 699 [K09228]
  ZNF597 (101369826): zinc finger protein 597 [K09228]
  101371673: zinc finger protein 883-like [K09228]
  ZNF607 (101366166): zinc finger protein 607 [K09228]
  ZNF180 (101363706): zinc finger protein 180 [K09228]
  ZNF235 (101364592): zinc finger protein 235 isoform X1 [K09228]
  ZNF226 (101364887): zinc finger protein 226 isoform X2 [K09228]
  ZNF404 (101365195): zinc finger protein 404 [K09228]
  ZNF227 (101365501): zinc finger protein 227 isoform X3 [K09228]
  ZNF713 (101368436): zinc finger protein 713 [K09228]
  ZNF891 (101368402): LOW QUALITY PROTEIN: zinc finger protein 891 [K09228]
  ZNF343 (101377484): LOW QUALITY PROTEIN: zinc finger protein 343 [K09228]
  101374012: zinc finger protein 234 [K09228]
  ZNF229 (101373441): zinc finger protein 229 [K09228]
  101374306: LOW QUALITY PROTEIN: zinc finger protein 208 [K09228]
  ZNF112 (101373721): zinc finger protein 112 [K09228]
  ZNF285 (105757454): zinc finger protein 285 [K09228]
  ZNF282 (101376464): zinc finger protein 282 [K09228]
  ZNF786 (101376173): LOW QUALITY PROTEIN: zinc finger protein 786 [K09228]
  ZNF783 (101373091): protein ZNF783 [K09228]
  ZFP92 (101384265): zinc finger protein 92 homolog [K09228]
  101369029: zinc finger protein 28 homolog isoform X2 [K09228]
  ZNF582 (101369536): zinc finger protein 582 [K09228]
  ZNF583 (101369834): zinc finger protein 583 isoform X1 [K09228]
  ZNF331 (101386711): zinc finger protein 331 [K09228]
  ZNF304 (101380819): zinc finger protein 304 [K09228]
  ZNF559 (101364384): LOW QUALITY PROTEIN: zinc finger protein 559 [K09228]
  101369115: zinc finger protein 709 [K09228]
  ZNF564 (101369414): LOW QUALITY PROTEIN: zinc finger protein 564 [K09228]
  101366671: zinc finger protein 709-like [K09228]
  ZNF333 (101371777): zinc finger protein 333 [K09228]
  101367146: zinc finger protein 709-like isoform X1 [K09228]
  101366088: LOW QUALITY PROTEIN: zinc finger protein 709-like [K09228]
  ZNF846 (101365898): zinc finger protein 846 [K09228]
  ZNF317 (105757342): zinc finger protein 317 isoform X1 [K09228]
  101364984: zinc finger protein 426-like [K09228]
  ZNF177 (101364677): zinc finger protein 177 [K09228]
  ZNF184 (105758189): zinc finger protein 184 [K09228]
  105758190: LOW QUALITY PROTEIN: zinc finger protein 665-like [K09228]
  101368199: zinc finger protein 181 [K09228]
  ZFP69B (101364178): zinc finger protein ZFP69B [K09228]
  ZFP69 (105758284): zinc finger protein ZFP69 isoform X1 [K09228]
  ZNF616 (101364568): LOW QUALITY PROTEIN: zinc finger protein 616 [K09228]
  101364865: zinc finger protein 84-like [K09228]
  101365170: LOW QUALITY PROTEIN: zinc finger protein 432-like [K09228]
  101366943: zinc finger protein 480-like [K09228]
  105758291: zinc finger protein 415-like [K09228]
  ZNF432 (101366078): zinc finger protein 432 [K09228]
  ZNF614 (105758292): zinc finger protein 614 [K09228]
  101370280: zinc finger protein 717-like [K09228]
  ZSCAN32 (101362447): LOW QUALITY PROTEIN: zinc finger and SCAN domain-containing protein 32 [K09228]
  ZNF569 (105757076): zinc finger protein 569 [K09228]
  105757218: zinc finger protein 420 [K09228]
  101370190: zinc finger protein 345 [K09228]
  101371460: zinc finger protein 585A [K09228]
  ZNF793 (105757219): zinc finger protein 793 [K09228]
  105757660: LOW QUALITY PROTEIN: zinc finger protein 92 homolog [K09228]
  ZNF436 (101369183): zinc finger protein 436 isoform X1 [K09228]
  ZNF667 (101370334): zinc finger protein 667 [K09228]
  101379050: zinc finger protein 883-like [K09228]
  101380464: zinc finger protein 883-like [K09228]
  ZNF615 (101386345): zinc finger protein 615 isoform X1 [K09228]
  ZNF350 (101386848): zinc finger protein 350 isoform X1 [K09228]
  ZNF175 (101363397): zinc finger protein 175 [K09228]
  ZNF613 (101365480): zinc finger protein 613 [K09228]
  101362293: LOW QUALITY PROTEIN: zinc finger protein 780A [K09228]
  ZNF630 (101371263): zinc finger protein 630 [K09228]
  101379204: LOW QUALITY PROTEIN: zinc finger protein 420-like [K09228]
  ZFP37 (105757249): zinc finger protein 37 homolog isoform X1 [K09228]
  101386802: zinc finger protein 25-like [K09228]
  ZNF620 (101370262): zinc finger protein 620 [K09228]
  101368379: LOW QUALITY PROTEIN: zinc finger protein 558-like [K09228]
  ZFP57 (101376571): zinc finger protein 57 homolog [K09228]
  101362187: zinc finger protein 37A [K09228]
  101366172: zinc finger protein 772-like [K09228]
  ZNF514 (101376325): zinc finger protein 514 [K09228]
  ZNF782 (101382641): LOW QUALITY PROTEIN: zinc finger protein 782 [K09228]
  101385423: LOW QUALITY PROTEIN: zinc finger protein OZF-like [K09228]
  101367577: LOW QUALITY PROTEIN: zinc finger protein 93-like [K09228]
  ZFP90 (101376183): zinc finger protein 90 homolog [K09228]
  101372574: zinc finger protein 252 [K09228]
  ZNF250 (101372865): zinc finger protein 250 isoform X1 [K09228]
  ZNF623 (101375936): zinc finger protein 623 [K09228]
  ZNF34 (101380592): zinc finger protein 34 [K09228]
  ZNF557 (101383350): zinc finger protein 557 [K09228]
  ZNF41 (101373135): LOW QUALITY PROTEIN: zinc finger protein 41 [K09228]
  ZNF157 (101373700): zinc finger protein 157 [K09228]
  ZNF182 (101373986): zinc finger protein 182 isoform X2 [K09228]
  ZNF81 (101374471): zinc finger protein 81 [K09228]
  ZNF133 (101375477): zinc finger protein 133 isoform X2 [K09228]
  ZNF79 (101374255): zinc finger protein 79 isoform X1 [K09228]
  ZNF674 (101371568): zinc finger protein 674 [K09228]
  ZNF792 (101376130): zinc finger protein 792 isoform X1 [K09228]
  ZNF599 (101376423): zinc finger protein 599 [K09228]
  101385070: zinc finger protein 764-like isoform X1 [K09228]
  ZNF688 (105757081): zinc finger protein 688 [K09228]
  101385368: zinc finger protein OZF [K09228]
  101386007: zinc finger protein 850-like [K09228]
  101386599: zinc finger protein 256-like [K09228]
  101386887: zinc finger protein 418-like [K09228]
  ZNF544 (101364018): zinc finger protein 544 [K09228]
  101364314: zinc finger protein 345-like [K09228]
  105757710: zinc finger protein 132-like [K09228]
  105757711: zinc finger protein 324A-like [K09228]
  101385703: zinc finger protein 345-like isoform X1 [K09228]
  ZNF132 (105757713): zinc finger protein 132 [K09228]
  105757714: zinc finger protein 324A-like [K09228]
  ZNF8 (105757715): zinc finger protein 8 isoform X1 [K09228]
  ZNF584 (101365521): zinc finger protein 584 [K09228]
  ZNF671 (101362848): LOW QUALITY PROTEIN: zinc finger protein 671 [K09228]
  101373365: zinc finger protein 705F-like [K09228]
  101370138: LOW QUALITY PROTEIN: zinc finger protein 705A-like [K09228]
  ZNF354C (105758133): zinc finger protein 354C [K09228]
  ZNF879 (101383521): zinc finger protein 879 isoform X1 [K09228]
  ZNF169 (101384289): zinc finger protein 169 [K09228]
  ZNF606 (105757082): zinc finger protein 606 [K09228]
  ZNF19 (101386539): zinc finger protein 19 isoform X1 [K09228]
  ZNF71 (101371211): endothelial zinc finger protein induced by tumor necrosis factor alpha [K09228]
  101384806: LOW QUALITY PROTEIN: uncharacterized protein LOC101384806 [K09228]
  ZNF573 (101369593): zinc finger protein 573 [K09228]
  101363228: zinc finger protein 239-like [K09228]
  101363037: zinc finger protein 501-like [K09228]
  105757089: zinc finger protein 85-like [K09228]
  101368168: zinc finger protein 345-like [K09228]
  105757086: LOW QUALITY PROTEIN: zinc finger protein 43-like [K09228]
  105757108: zinc finger protein OZF-like [K09228]
  105757953: zinc finger protein 501-like [K09228]
  101382560: zinc finger protein 260-like [K09228]
  ZNF485 (101370352): zinc finger protein 485 [K09228]
  101362149: LOW QUALITY PROTEIN: zinc finger and SCAN domain-containing protein 32-like [K09228]
  BST2 (101371402): bone marrow stromal antigen 2 [K06731]
  IFNG (101382125): interferon gamma [K04687]
  IFNGR1 (101375882): interferon gamma receptor 1 [K05132]
  JAK2 (101375007): tyrosine-protein kinase JAK2 isoform X1 [K04447; EC 2.7.10.2]
  DAXX (101377893): death domain-associated protein 6 isoform X1 [K02308]
  101383358: nuclear body protein SP140-like protein [K15413]
  PML (101365827): protein PML [K10054; EC 2.3.2.-]
  TAP1 (101370146): antigen peptide transporter 1 [K05653; EC 7.4.2.14]
  TAP2 (101369846): antigen peptide transporter 2 [K05654; EC 7.4.2.14]
  TAPBP (101377133): tapasin [K08058]
  PDIA3 (101375604): protein disulfide-isomerase A3 isoform X1 [K08056; EC 5.3.4.1]
  CALR (101374398): calreticulin [K08057]
  101382309: HLA class I histocompatibility antigen, B-41 alpha chain-like [K06751]
  101372021: HLA class I histocompatibility antigen, A-36 alpha chain-like [K06751]
  101384872: class I histocompatibility antigen, Gogo-C*0201 alpha chain-like [K06751]
  B2M (101383124): beta-2-microglobulin isoform X2 [K08055]
  101372409: LOW QUALITY PROTEIN: HLA class II histocompatibility antigen, DP alpha 1 chain [K06752]
  101368848: LOW QUALITY PROTEIN: HLA class II histocompatibility antigen, DP beta 1 chain [K06752]
  101367969: HLA class II histocompatibility antigen, DO alpha chain [K06752]
  101370206: SLA class II histocompatibility antigen, DQ haplotype D alpha chain-like [K06752]
  101370503: HLA class II histocompatibility antigen, DQ beta 1 chain-like isoform X1 [K06752]
  101370728: DLA class II histocompatibility antigen, DR-1 beta chain-like [K06752]
  101371503: HLA class II histocompatibility antigen, DM beta chain [K06752]
  101371809: HLA class II histocompatibility antigen, DO beta chain [K06752]
  101372107: HLA class II histocompatibility antigen, DM alpha chain [K06752]
  101379071: HLA class II histocompatibility antigen, DR alpha chain [K06752]
  101379947: H-2 class II histocompatibility antigen, E-S beta chain-like [K06752]
  101380246: DLA class II histocompatibility antigen, DR-1 beta chain-like [K06752]
  101380534: HLA class II histocompatibility antigen, DR alpha chain-like [K06752]
  CD74 (101377021): HLA class II histocompatibility antigen gamma chain [K06505]
  PIK3CA (101370689): phosphatidylinositol 4,5-bisphosphate 3-kinase catalytic subunit alpha isoform [K00922; EC 2.7.1.153]
  PIK3CB (101385241): phosphatidylinositol 4,5-bisphosphate 3-kinase catalytic subunit beta isoform isoform X1 [K00922; EC 2.7.1.153]
  PIK3CD (101385267): phosphatidylinositol 4,5-bisphosphate 3-kinase catalytic subunit delta isoform [K00922; EC 2.7.1.153]
  PIK3R3 (101374787): phosphatidylinositol 3-kinase regulatory subunit gamma [K02649]
  PIK3R1 (101370100): phosphatidylinositol 3-kinase regulatory subunit alpha isoform X1 [K02649]
  PIK3R2 (101371800): phosphatidylinositol 3-kinase regulatory subunit beta [K02649]
  AKT1 (101383166): RAC-alpha serine/threonine-protein kinase isoform X1 [K04456; EC 2.7.11.1]
  AKT3 (101382320): RAC-gamma serine/threonine-protein kinase isoform X1 [K04456; EC 2.7.11.1]
  AKT2 (101374757): RAC-beta serine/threonine-protein kinase isoform X1 [K04456; EC 2.7.11.1]
  TSC1 (101363167): hamartin isoform X2 [K07206]
  TSC2 (101371494): tuberin isoform X1 [K07207]
  RHEB (101363732): GTP-binding protein Rheb isoform X1 [K07208]
  MTOR (101363844): LOW QUALITY PROTEIN: serine/threonine-protein kinase mTOR [K07203; EC 2.7.11.1]
  EIF4EBP1 (101386736): eukaryotic translation initiation factor 4E-binding protein 1 [K07205]
  SRPK1 (101366804): LOW QUALITY PROTEIN: SRSF protein kinase 1 [K15409; EC 2.7.11.1]
  SRSF1 (101362455): serine/arginine-rich splicing factor 1 [K12890]
  SRSF2 (101372242): serine/arginine-rich splicing factor 2 [K12891]
  SRSF3 (101375397): serine/arginine-rich splicing factor 3 isoform X2 [K12892]
  SRSF5 (101372555): serine/arginine-rich splicing factor 5 isoform X1 [K12893]
  SRSF6 (101362612): serine/arginine-rich splicing factor 6 [K12893]
  SRSF4 (101380558): serine/arginine-rich splicing factor 4 [K12893]
  SRSF7 (101367579): serine/arginine-rich splicing factor 7 isoform X1 [K12896]
  SRSF9 (101367030): serine/arginine-rich splicing factor 9 [K21123]
  NXF1 (101378805): nuclear RNA export factor 1 [K14284]
  101365073: uncharacterized protein LOC101365073 [K14284]
  NXF3 (101385673): nuclear RNA export factor 3 [K14284]
  101364769: nuclear RNA export factor 2-like [K14284]
  ALYREF (101378175): THO complex subunit 4 [K12881]
  FASLG (101381319): tumor necrosis factor ligand superfamily member 6 isoform X1 [K04389]
  FAS (101369551): tumor necrosis factor receptor superfamily member 6 [K04390]
  TNFRSF1A (101386839): tumor necrosis factor receptor superfamily member 1A [K03158]
  TRADD (101368290): tumor necrosis factor receptor type 1-associated DEATH domain protein isoform X2 [K03171]
  FADD (101385048): FAS-associated death domain protein [K02373]
  CASP8 (101365855): caspase-8 isoform X1 [K04398; EC 3.4.22.61]
  BID (101371120): BH3-interacting domain death agonist [K04726]
  BAX (101371652): apoptosis regulator BAX isoform X1 [K02159]
  BAK1 (101380231): bcl-2 homologous antagonist/killer [K14021]
  BAD (101375422): bcl2-associated agonist of cell death [K02158]
  BCL2 (101372267): apoptosis regulator Bcl-2 [K02161]
  BCL2L1 (101380440): bcl-2-like protein 1 isoform X1 [K04570]
  101386882: cytochrome c [K08738]
  101386944: cytochrome c [K08738]
  APAF1 (101383104): apoptotic protease-activating factor 1 isoform X1 [K02084]
  CASP9 (101362812): caspase-9 isoform X1 [K04399; EC 3.4.22.62]
  CASP3 (101371336): caspase-3 isoform X2 [K02187; EC 3.4.22.56]

Compounds on the reference map, across all species:
Phosphatidylinositol-3,4,5-trisphosphate; Cyclic GMP-AMP; 2-5A

Related pathways:
  Spliceosome; Proteasome; p53 signaling pathway; PI3K-Akt signaling pathway; Apoptosis; Complement and coagulation cascades; Antigen processing and presentation; Toll-like receptor signaling pathway; RIG-I-like receptor signaling pathway; JAK-STAT signaling pathway
